A KEGG organism pathway
Organism: Sphingobium cloacae (Prokaryotes > Bacteria > Alphaproteobacteria > Sphingobium)
Projected from a reference pathway through KEGG orthologs, so not all of it need apply to this organism.
Only part of this genome's gene assignments is listed here.

## Reaction sequence 1
1. GTP => (8S)-3',8-Cyclo-7,8-dihydroguanosine 5'-triphosphate. GTP + S-Adenosyl-L-methionine + Reduced acceptor <=> (8S)-3',8-Cyclo-7,8-dihydroguanosine 5'-triphosphate + 5'-Deoxyadenosine + L-Methionine + Acceptor (R09394, EC 4.1.99.22). Catalysed by GTP 3',8-cyclase: SCLO_1011850.
2. (8S)-3',8-Cyclo-7,8-dihydroguanosine 5'-triphosphate => Precursor Z. (8S)-3',8-Cyclo-7,8-dihydroguanosine 5'-triphosphate + H2O <=> Precursor Z + Diphosphate (R11372, EC 4.6.1.17). Catalysed by cyclic pyranopterin monophosphate synthase: SCLO_1011370.
3. Precursor Z => Molybdopterin. Precursor Z + 2 Thiocarboxy-[sulfur-carrier protein] <=> Molybdopterin + 2 Sulfur-carrier protein (R09395, EC 2.8.1.12). Catalysed by molybdopterin synthase catalytic subunit: SCLO_1008480.
4. Molybdopterin => Adenylated molybdopterin. ATP + Molybdopterin <=> Diphosphate + Adenylated molybdopterin (R09726, EC 2.7.7.75). Catalysed by molybdopterin adenylyltransferase: SCLO_1009540.
5. Adenylated molybdopterin => Molybdoenzyme molybdenum cofactor. Adenylated molybdopterin + Molybdate <=> Molybdoenzyme molybdenum cofactor + AMP + H2O (R09735, EC 2.10.1.1). Catalysed by molybdopterin molybdotransferase: SCLO_1011380.

## Reaction sequence 2 (genes listed for only part of it)
1. GTP => Formamidopyrimidine nucleoside triphosphate. GTP + H2O <=> Formamidopyrimidine nucleoside triphosphate (R00428, EC 3.5.4.16). Catalysed by GTP cyclohydrolase IA: SCLO_1012550.
2. Formamidopyrimidine nucleoside triphosphate => 2,5-Diaminopyrimidine nucleoside triphosphate. Formamidopyrimidine nucleoside triphosphate + H2O <=> 2,5-Diaminopyrimidine nucleoside triphosphate + Formate (R05046, EC 3.5.4.16). Catalysed by GTP cyclohydrolase IA: SCLO_1012550.
3. 2,5-Diaminopyrimidine nucleoside triphosphate <=> 2,5-Diamino-6-(5'-triphosphoryl-3',4'-trihydroxy-2'-oxopentyl)-amino-4-oxopyrimidine (R05048, EC 3.5.4.16). Catalysed by GTP cyclohydrolase IA: SCLO_1012550.
4. 2,5-Diamino-6-(5'-triphosphoryl-3',4'-trihydroxy-2'-oxopentyl)-amino-4-oxopyrimidine => 7,8-Dihydroneopterin 3'-triphosphate. 7,8-Dihydroneopterin 3'-triphosphate + H2O <=> 2,5-Diamino-6-(5'-triphosphoryl-3',4'-trihydroxy-2'-oxopentyl)-amino-4-oxopyrimidine (R04639, EC 3.5.4.16). Catalysed by GTP cyclohydrolase IA: SCLO_1012550.
5. 7,8-Dihydroneopterin 3'-triphosphate => Dihydroneopterin phosphate. Reaction R04638.
6. Dihydroneopterin phosphate => 7,8-Dihydroneopterin. Reaction R04621.
  Alternative to steps 5-6: 7,8-Dihydroneopterin 3'-triphosphate => 7,8-Dihydroneopterin. 7,8-Dihydroneopterin 3'-triphosphate + 3 H2O <=> 7,8-Dihydroneopterin + 3 Orthophosphate (R04620, EC 3.1.3.1). Catalysed by alkaline phosphatase D: SCLO_1025400.
7. 7,8-Dihydroneopterin => 6-(Hydroxymethyl)-7,8-dihydropterin. Reaction R03504.
8. 6-(Hydroxymethyl)-7,8-dihydropterin => 6-Hydroxymethyl-7,8-dihydropterin diphosphate. ATP + 6-(Hydroxymethyl)-7,8-dihydropterin <=> AMP + 6-Hydroxymethyl-7,8-dihydropterin diphosphate (R03503, EC 2.7.6.3). Catalysed by 2-amino-4-hydroxy-6-hydroxymethyldihydropteridine diphosphokinase: SCLO_1005810.
9. From the product of step 7: 6-(Hydroxymethyl)-7,8-dihydropterin => Dihydropteroate. 6-(Hydroxymethyl)-7,8-dihydropterin + 4-Aminobenzoate <=> Dihydropteroate + H2O (R03066, EC 2.5.1.15). Catalysed by dihydropteroate synthase: SCLO_1028970.
10. From the product of step 8: 6-Hydroxymethyl-7,8-dihydropterin diphosphate => Dihydropteroate. 6-Hydroxymethyl-7,8-dihydropterin diphosphate + 4-Aminobenzoate <=> Diphosphate + Dihydropteroate (R03067, EC 2.5.1.15). Catalysed by dihydropteroate synthase: SCLO_1028970.
11. Dihydropteroate => Dihydrofolate. ATP + Dihydropteroate + L-Glutamate <=> ADP + Orthophosphate + Dihydrofolate (R02237, EC 6.3.2.12, 6.3.2.17). Catalysed by dihydrofolate synthase / folylpolyglutamate synthase: SCLO_1007480.
12. Dihydrofolate <=> Tetrahydrofolate. Tetrahydrofolate + NAD+ <=> Dihydrofolate + NADH + H+ (R00936, EC 1.5.1.3). Catalysed by dihydrofolate reductase: SCLO_1008650. Alternatively: Tetrahydrofolate + NADP+ <=> Dihydrofolate + NADPH + H+ (R00939, EC 1.5.1.3). Catalysed by dihydrofolate reductase: SCLO_1008650.

## Reaction sequence 3 (genes listed for only part of it)
1. GTP => Formamidopyrimidine nucleoside triphosphate. Reaction R00428 (SCLO_1012550), as in step 1 of reaction sequence 2.
2. Formamidopyrimidine nucleoside triphosphate => 2,5-Diaminopyrimidine nucleoside triphosphate. Reaction R05046 (SCLO_1012550), as in step 2 of reaction sequence 2.
3. 2,5-Diaminopyrimidine nucleoside triphosphate => 2,5-Diamino-6-(5'-triphosphoryl-3',4'-trihydroxy-2'-oxopentyl)-amino-4-oxopyrimidine. Reaction R05048 (SCLO_1012550), as in step 3 of reaction sequence 2.
4. 2,5-Diamino-6-(5'-triphosphoryl-3',4'-trihydroxy-2'-oxopentyl)-amino-4-oxopyrimidine => 7,8-Dihydroneopterin 3'-triphosphate. Reaction R04639 (SCLO_1012550), as in step 4 of reaction sequence 2.
5. 7,8-Dihydroneopterin 3'-triphosphate => 6-Carboxy-5,6,7,8-tetrahydropterin. Reaction R09959.
6. 6-Carboxy-5,6,7,8-tetrahydropterin => 7-Carboxy-7-carbaguanine. 6-Carboxy-5,6,7,8-tetrahydropterin <=> 7-Carboxy-7-carbaguanine + Ammonia (R10002, EC 4.3.99.3). Catalysed by 7-carboxy-7-deazaguanine synthase: SCLO_1015980.
7. 7-Carboxy-7-carbaguanine => 7-Cyano-7-carbaguanine. 2 ATP + Ammonia + 7-Carboxy-7-carbaguanine <=> 2 AMP + 2 Diphosphate + 7-Cyano-7-carbaguanine (R09978, EC 6.3.4.20). Catalysed by 7-cyano-7-deazaguanine synthase: SCLO_1015990.
8. 7-Cyano-7-carbaguanine => 7-Aminomethyl-7-carbaguanine. 7-Aminomethyl-7-carbaguanine + 2 NADP+ <=> 7-Cyano-7-carbaguanine + 2 NADPH + 2 H+ (R07605, EC 1.7.1.13). Catalysed by 7-cyano-7-deazaguanine reductase: SCLO_1029980.

## Further reactions
  GTP => 2,5-Diamino-6-(5-phospho-D-ribosylamino)pyrimidin-4(3H)-one. GTP + 4 H2O <=> Formate + 2,5-Diamino-6-(5-phospho-D-ribosylamino)pyrimidin-4(3H)-one + 2 Orthophosphate (R00425, EC 3.5.4.25). Catalysed by GTP cyclohydrolase II: SCLO_1022200; 3,4-dihydroxy 2-butanone 4-phosphate synthase / GTP cyclohydrolase II: SCLO_1021290.
  Dihydrofolate <=> Folate. Dihydrofolate + NAD+ <=> Folate + NADH + H+ (R02235, EC 1.5.1.3). Catalysed by dihydrofolate reductase: SCLO_1008650.
  Folate => Tetrahydrofolate. Tetrahydrofolate + 2 NAD+ <=> Folate + 2 NADH + 2 H+ (R00937, EC 1.5.1.3). Catalysed by dihydrofolate reductase: SCLO_1008650.
  Tetrahydrofolate <=> THF-L-glutamate. ATP + Tetrahydrofolate + L-Glutamate <=> ADP + Orthophosphate + THF-L-glutamate (R00942, EC 6.3.2.17). Catalysed by dihydrofolate synthase / folylpolyglutamate synthase: SCLO_1007480.
  Folate => Tetrahydrofolate. Tetrahydrofolate + 2 NADP+ <=> Folate + 2 NADPH + 2 H+ (R00940, EC 1.5.1.3). Catalysed by dihydrofolate reductase: SCLO_1008650.
  Dihydrofolate <=> Folate. Dihydrofolate + NADP+ <=> Folate + NADPH + H+ (R02236, EC 1.5.1.3). Catalysed by dihydrofolate reductase: SCLO_1008650.
  Tetrahydrobiopterin => 4a-Hydroxytetrahydrobiopterin. L-Phenylalanine + Tetrahydrobiopterin + Oxygen <=> L-Tyrosine + 4a-Hydroxytetrahydrobiopterin (R07211, EC 1.14.16.1). Catalysed by phenylalanine-4-hydroxylase: SCLO_1019850.
  7,8-Dihydrobiopterin => Tetrahydrobiopterin. Tetrahydrobiopterin + NADP+ <=> 7,8-Dihydrobiopterin + NADPH + H+ (R11765, EC 1.5.1.3). Catalysed by dihydrofolate reductase: SCLO_1008650.
  Molybdoenzyme molybdenum cofactor => Cytidylyl molybdenum cofactor. Molybdoenzyme molybdenum cofactor + CTP <=> Cytidylyl molybdenum cofactor + Diphosphate (R11582, EC 2.7.7.76). Catalysed by molybdenum cofactor cytidylyltransferase: SCLO_1012560.
  Chorismate => 4-Amino-4-deoxychorismate. Chorismate + L-Glutamine <=> 4-Amino-4-deoxychorismate + L-Glutamate (R01716, EC 2.6.1.85). Catalysed by para-aminobenzoate synthetase component I: SCLO_1032820.
  4-Amino-4-deoxychorismate => 4-Aminobenzoate. 4-Amino-4-deoxychorismate <=> 4-Aminobenzoate + Pyruvate (R05553, EC 4.1.3.38). Catalysed by 4-amino-4-deoxychorismate lyase: SCLO_1032830.
  THF-polyglutamate <=> THF-polyglutamate. ATP + THF-polyglutamate(n) + L-Glutamate <=> ADP + Orthophosphate + THF-polyglutamate(n+1) (R04241, EC 6.3.2.17). Catalysed by dihydrofolate synthase / folylpolyglutamate synthase: SCLO_1007480.

This pathway is Folate biosynthesis - Sphingobium cloacae.
KEGG pathway sclo00790
Class: Metabolism > Metabolism of cofactors and vitamins

## Modules complete in this genome
  Molybdenum cofactor biosynthesis, GTP => molybdenum cofactor (M00880)
